Organism: Roseovarius gaetbuli. Proteins placed by automatic annotation (unreviewed entries).

Sub-pathway: dinitrogen from nitrate
Step 4 of 4: nitrous-oxide reductase (EC 1.7.2.4). Genes: nosZ (ROG8370_01528, A0A1X6Z0X5)
  N2 + 2 Fe(III)-[cytochrome c] + H2O = nitrous oxide + 2 Fe(II)-[cytochrome c] + 2 H(+) [RHEA:43108]

Pathway: nitrate reduction (denitrification) (nitrogen metabolism) in Roseovarius gaetbuli.
